A KEGG organism pathway
Organism: Crassostrea virginica (eastern oyster) (Eukaryotes > Animals > other Protostomes > Mollusks)
Derived from the reference map by orthology, which does not show that the pathway is active here.

## Reaction sequence 1 (genes listed for only part of it)
1) D-Glucose 1-phosphate => UDP-glucose. UTP + D-Glucose 1-phosphate <=> Diphosphate + UDP-glucose (R00289, EC 2.7.7.9). Catalysed by UTP--glucose-1-phosphate uridylyltransferase: 111130500.
2) UDP-glucose => Amylose. UDP-glucose + Amylose <=> UDP + Amylose (R00292, EC 2.4.1.11). Catalysed by glycogen synthase: 111135290; glycogenin: 111137764.
3) From the substrate of step 1: D-Glucose 1-phosphate => ADP-glucose. Reaction R00948. No gene is listed for this step.
4) ADP-glucose => Amylose. Reaction R02421. No gene is listed for this step.
5) Amylose <=> Starch (R02110, EC 2.4.1.18). Catalysed by 1,4-alpha-glucan branching enzyme: 111109336, 111110551.

## Reaction sequence 2
1) Starch => D-Glucose 1-phosphate. Starch + Orthophosphate <=> Amylose + D-Glucose 1-phosphate (R02111, EC 2.4.1.1). Catalysed by glycogen phosphorylase: 111105567, 111108864, 111125157, 111129461; glycogen debranching enzyme: 111119678.
2) D-Glucose 1-phosphate <=> D-Glucose 6-phosphate (R08639, EC 5.4.2.2). Catalysed by phosphoglucomutase: 111118006.

## Further reactions
- D-Glucose => D-Glucose 6-phosphate. ATP + D-Glucose <=> ADP + D-Glucose 6-phosphate (R00299, EC 2.7.1.1). Catalysed by hexokinase: 111099882, 111100475, 111135700.
- D-Glucose 6-phosphate => D-Glucose. D-Glucose 6-phosphate + H2O <=> D-Glucose + Orthophosphate (R00303, EC 3.1.3.9). Catalysed by glucose-6-phosphatase: 111101224, 111102836.
- alpha,alpha-Trehalose => D-Glucose. alpha,alpha-Trehalose + H2O <=> 2 D-Glucose (R00010, EC 3.2.1.28). Catalysed by alpha,alpha-trehalase: 111124394.
- D-Glucose 6-phosphate <=> D-Fructose 6-phosphate (R00771, EC 5.3.1.9). Catalysed by glucose-6-phosphate isomerase: 111136543, 111137391.
- Cellobiose => D-Glucose. Cellobiose + H2O <=> 2 D-Glucose (R00306, EC 3.2.1.21). Catalysed by beta-glucosidase: 111101219, 111101492, 111103500, 111103894.
- Cellulose => Cellodextrin. Cellulose + H2O <=> Cellulose + Cellodextrin (R11307, EC 3.2.1.4). Catalysed by endoglucanase: 111127811, 111128373, 111132618, 111135754.
- Cellodextrin => Cellobiose + D-Glucose. Cellodextrin + (n-2) H2O <=> (n-2) D-Glucose + Cellobiose (R02887, EC 3.2.1.21). Catalysed by beta-glucosidase: 111101219, 111101492, 111103500, 111103894.
- Cellodextrin <=> Cellobiose (R11308, EC 3.2.1.4). Catalysed by endoglucanase: 111127811, 111128373, 111132618, 111135754.
- Starch => D-Glucose. Starch + H2O <=> D-Glucose + Starch (R01790, EC 3.2.1.3). Catalysed by maltase-glucoamylase: 111099715, 111099716, 111119014, 111119178.
- Starch <=> Dextrin + Maltose (R02112, EC 3.2.1.1). Catalysed by alpha-amylase: 111111878, 111114620, 111114625, 111124501, 111135937.
- Maltose => D-Glucose. Maltose + H2O <=> 2 D-Glucose (R00028, EC 3.2.1.20). Catalysed by alpha-glucosidase: 111125646; maltase-glucoamylase: 111099715, 111099716, 111119014, 111119178; lysosomal alpha-glucosidase: 111120703.
- Dextrin => D-Glucose. Dextrin + H2O <=> D-Glucose + Dextrin (R01791, EC 3.2.1.10, 3.2.1.3). Catalysed by sucrase-isomaltase: 111099718; maltase-glucoamylase: 111099715, 111099716, 111119014, 111119178.
- Maltodextrin => Maltose. Maltodextrin + H2O <=> Maltose (R11262, EC 3.2.1.1). Catalysed by alpha-amylase: 111111878, 111114620, 111114625, 111124501, 111135937.
- Sucrose => D-Glucose + D-Fructose. Sucrose + H2O <=> D-Fructose + D-Glucose (R00801, EC 3.2.1.10, 3.2.1.20, 3.2.1.48). Catalysed by alpha-glucosidase: 111125646; sucrase-isomaltase: 111099718; maltase-glucoamylase: 111099715, 111099716, 111119014, 111119178; lysosomal alpha-glucosidase: 111120703.
- D-Fructose => D-Fructose 6-phosphate. ATP + D-Fructose <=> ADP + D-Fructose 6-phosphate (R00760, EC 2.7.1.1). Catalysed by hexokinase: 111099882, 111100475, 111135700.
- Isomaltose => D-Glucose. Isomaltose + H2O <=> alpha-D-Glucose + D-Glucose (R01718, EC 3.2.1.10). Catalysed by sucrase-isomaltase: 111099718.
- beta-D-Glucoside => D-Glucose. beta-D-Glucoside + H2O <=> D-Glucose + ROH (R03527, EC 3.2.1.21). Catalysed by beta-glucosidase: 111101219, 111101492, 111103500, 111103894.

## Other genes on the map
- 111125502: phosphoglucomutase-2-like [K15779; EC 5.4.2.2, 5.4.2.7]

Name of this pathway: Starch and sucrose metabolism - Crassostrea virginica (eastern oyster)
KEGG pathway cvn00500
Class: Metabolism > Carbohydrate metabolism

## Modules complete in this genome
- Glycogen degradation, glycogen => glucose-6P (M00855)
- Glycogen biosynthesis, glucose-1P => glycogen/starch (M00854)
